# Protein modification > cysteine disulfide formation > mitochondrion

Organism: Utricularia gibba
Source: MapMan bin assignment (PLAZA 5.0)

Protein modification > cysteine disulfide formation > mitochondrion > sulfhydryl oxidase (ERV1) (1):
unitig_37.g12800

Protein modification > cysteine disulfide formation > mitochondrion > disulfide carrier protein (MIA40) (1):
- unitig_61.g26453

Identifier: 18.12.3
Parent bin: Protein modification > cysteine disulfide formation
Child terms with annotated genes: Protein modification > cysteine disulfide formation > mitochondrion > sulfhydryl oxidase (ERV1) (1); Protein modification > cysteine disulfide formation > mitochondrion > disulfide carrier protein (MIA40) (1)
